EMBL GEMs Anaeromyxobacter dehalogenans 2CP 1: Fatty acid activation
Organism: Anaeromyxobacter dehalogenans 2CP 1
6 reactions and 5 genes.
The model file names no subsystems; reactions are grouped by the subsystem or pathway that their identifiers have in BiGG, VMH, KEGG or MetaCyc, so a group may be only a fragment of its pathway.

1. Fatty acid  CoA ligase  hexadecanoate (FACOAL160), EC 6.2.1.3
   ATP + CoA + Hexadecanoate (n-C16:0) => AMP + Palmitoyl-CoA (n-C16:0CoA) + Diphosphate  (cytosol)
   Genes: WP_012631828.1 or WP_012632331.1 or WP_012633959.1 or WP_012634027.1 or WP_015934361.1

2. Fatty acid  CoA ligase  hexadecenoate (FACOAL161)
   ATP + CoA + Hexadecenoate (n-C16:1) => AMP + Hexadecenoyl-CoA (n-C16:1CoA) + Diphosphate  (cytosol)
   Genes: WP_012631828.1 or WP_012634027.1 or WP_015934361.1

3. Fatty acid  CoA ligase  octadecanoate (FACOAL180), EC 6.2.1.3
   ATP + CoA + Octadecanoate (n-C18:0) => AMP + Diphosphate + Stearoyl-CoA (n-C18:0CoA)  (cytosol)
   Genes: WP_012631828.1

4. Fatty acid  CoA ligase  octadecenoate (FACOAL181)
   ATP + CoA + Octadecenoate (n-C18:1) => AMP + Octadecenoyl-CoA (n-C18:1CoA) + Diphosphate  (cytosol)
   Genes: WP_012631828.1 or WP_012634027.1 or WP_015934361.1

5. Fatty-acid--CoA ligase (FACOAL200)
   ATP + CoA + Arachidic acid => AMP + Diphosphate + Arachidyl coenzyme A  (cytosol)
   Genes: WP_012631828.1

6. Fatty-acid--CoA ligase (octanoate) (FACOAL80), EC 6.2.1.3
   ATP + CoA + Octanoate (n-C8:0) => AMP + Octanoyl-CoA (n-C8:0CoA) + Diphosphate  (cytosol)
   Genes: WP_012631828.1 or WP_012633959.1